Class I peroxisomal membrane protein import

Organism: Bos taurus
Source: Reactome R-BTA-9603798; GO: protein import into peroxisome membrane (GO:0045046)

Inferred computationally, by protein orthology, from the curated human pathway; names of forms and residue numbers follow that pathway's proteins.

PMID: 26572236, 17069900, 26434995, 26408931, 28325759, 25062251, 26392202, 10430017, 12924628, 25002403, 21102411, 28146471, 18174172, 16895967, 16980692, 19114594, 25517356, 15007061, 16280322, 16717127, 25903784, 20554521, 25177298, 21768384

Parent pathway: Protein localization

Steps in order:

Reaction 1: PEX19 binds class I peroxisomal membrane proteins
PEX19 {S-farnesyl-L-cysteine at 296} + Class I Peroxisomal Membrane Proteins → PEX19:class I PMP
Location: cytosol
Where:
  Class I Peroxisomal Membrane Proteins = any of ABCD1, ABCD2, ABCD3, ACBD5, ALDH3A2, ATAD1, FIS1, GDAP1, PEX12, PEX13, PEX14, PEX16, PEX26, PXMP2, A0A3Q1M1S5, SLC25A17, PEX11B, PEX2
  PEX19:class I PMP = complex of PEX19 {S-farnesyl-L-cysteine at 296}, Class I Peroxisomal Membrane Proteins
PMID: 11402059, 11390669, 17069900, 18782765, 11590176, 28325759, 12751901, 14709540, 15713480, 11453642, 26777132, 23460677, 10704444, 11883941, 9418908, 16980692, 15781447, 20531392, 16280322, 28281558, 23628762, 16791427
Leads to: step 2

Reaction 2: PEX19:class I PMP binds PEX3
PEX19:class I PMP [cytosol] + PEX3 [peroxisomal membrane] → PEX3:PEX19:class I PMP [peroxisomal membrane]
Where:
  PEX3:PEX19:class I PMP = complex of PEX19:class I PMP, PEX3
PMID: 17069900, 25062251, 10430017, 12924628, 26777132, 21102411, 18174172, 16895967, 16980692, 15007061, 16280322, 22624858, 20554521
Leads to: step 3

Reaction 3: PEX3:PEX19:class I PMP dissociates
PEX3:PEX19:class I PMP [peroxisomal membrane] → PEX19 {S-farnesyl-L-cysteine at 296} [cytosol] + PEX3 [peroxisomal membrane] + Class I Peroxisomal Membrane Proteins [peroxisomal membrane]
PMID: 17069900, 15007061, 16280322, 25517356, 20531392

Members (20): A0A3Q1M1S5, ABCD1, ABCD2, ABCD3, ACBD5, ALDH3A2, ATAD1, FIS1, GDAP1, PEX11B, PEX12, PEX13, PEX14, PEX16, PEX19, PEX2, PEX26, PEX3, PXMP2, SLC25A17